Organism: Aquilegia oxysepala
Source: MapMan bin assignment (PLAZA 5.0)

Genes assigned to this bin (1):
- Aqoxy7G01916

MapMan bin: Photosynthesis > photophosphorylation > chlororespiration > NADH dehydrogenase-like (NDH) complex > subcomplex B > component PnsB1/NDF1
Identifier: 1.1.8.1.3.1
Parent bin: Photosynthesis > photophosphorylation > chlororespiration > NADH dehydrogenase-like (NDH) complex > subcomplex B
